A KEGG organism pathway
Organism: Conexibacter woesei (Prokaryotes > Bacteria > Actinomycetota > Conexibacter)
Derived from the reference map by orthology, which does not show that the pathway is active here.

Reactions:
2-Bromomaleylacetate => 2-Maleylacetate. 2-Bromomaleylacetate + NADH + H+ <=> 2-Maleylacetate + NAD+ + Bromide (R07781, EC 1.3.1.32). Catalysed by maleylacetate reductase: Cwoe_1982.
3-Fluoro-cis,cis-muconate <=> 4-Fluoromuconolactone (R08116, EC 5.5.1.1). Catalysed by muconate cycloisomerase: Cwoe_2943.

Name of this pathway: Fluorobenzoate degradation - Conexibacter woesei
KEGG pathway cwo00364
Class: Metabolism > Xenobiotics biodegradation and metabolism
